RNA biosynthesis > transcriptional regulation > MYB  transcription factor superfamily
Brassica oleracea, MapMan bin assignment (PLAZA 5.0)

Identifier: 15.5.2
Parent bin: RNA biosynthesis > transcriptional regulation
Child terms with annotated genes: RNA biosynthesis > transcriptional regulation > MYB  transcription factor superfamily > transcription factor (MYB) (243); RNA biosynthesis > transcriptional regulation > MYB  transcription factor superfamily > transcription factor (MYB-related) (70); RNA biosynthesis > transcriptional regulation > MYB  transcription factor superfamily > transcription factor (GARP) (74); RNA biosynthesis > transcriptional regulation > MYB  transcription factor superfamily > transcription factor (REVEILLE) (16)

RNA biosynthesis > transcriptional regulation > MYB  transcription factor superfamily > transcription factor (MYB) (243):
BolC4t23448H, BolC1t01252H, BolC6t39050H, BolC9t59722H, BolC6t39061H, BolC8t50727H, BolC8t49803H, BolC6t38876H, BolC6t37845H, BolC7t46776H, BolC9t53709H, BolC7t44301H, BolC7t46646H, BolC2t09189H, BolC3t15558H, BolC2t11719H, BolC2t09238H, BolC9t53064H, BolC3t16646H, BolC3t13169H, BolC2t11830H, BolC3t16864H, BolC4t21744H, BolC7t46071H, BolC6t40322H,
BolC3t13858H, BolC3t16631H, BolC3t19972H, BolC9t53343H, BolC9t53965H, BolC4t21707H, BolC6t38162H, BolC4t27557H, BolC2t12496H, BolC1t05020H, BolC5t30400H, BolC5t30192H, BolC6t39886H, BolC6t38435H, BolC4t26324H, BolC8t50818H, BolC2t07219H, BolC7t44208H, BolC9t53771H, BolC8t51877H, BolC2t12216H, BolC3t13258H, BolC2t08544H, BolC8t49512H, BolC6t36279H,
BolC2t07318H, BolC9t59122H, BolC1t00503H, BolC4t26337H, BolC4t26296H, BolC7t46411H, BolC6t38451H, BolC9t59078H, BolC3t15448H, BolC4t24692H, BolC3t21002H, BolC4t28045H, BolC1t04022H, BolC3t18253H, BolC3t14091H, BolC8t50084H, BolC5t30401H, BolC7t45423H, BolC9t59359H, BolC7t45927H, BolC3t20612H, BolC9t53337H, BolC9t53299H, BolC8t50452H, BolC4t26323H,
BolC6t37902H, BolC3t20952H, BolC4t23957H, BolC8t51135H, BolC5t34733H, BolC3t14840H, BolC4t28748H, BolC2t11793H, BolC3t14240H, BolC9t57802H, BolC2t06611H, BolC1t05609H, BolC2t12163H, BolC8t50588H, BolC5t34101H, BolC1t00377H, BolC7t44988H, BolC7t45499H, BolC2t08670H, BolC9t57583H, BolC8t50014H, BolC9t58885H, BolC3t20201H, BolC3t17572H, BolC4t26826H,
BolC4t22756H, BolC1t03882H, BolC9t58773H, BolC3t14225H, BolC2t11564H, BolC7t45621H, BolC9t53552H, BolC2t07416H, BolC5t35158H, BolC3t19301H, BolC1t05177H, BolC1t02035H, BolC5t34334H, BolC7t43861H, BolC7t45028H, BolC7t42631H, BolC8t49463H, BolC5t30409H, BolC3t20417H, BolC2t06842H, BolC3t16500H, BolC8t51194H, BolC9t53295H, BolC7t42365H, BolC3t17587H,
BolC7t44513H, BolC9t58863H, BolC5t34515H, BolC8t51868H, BolC3t18342H, BolC3t12921H, BolC4t23270H, BolC3t13092H, BolC6t39889H, BolC1t02403H, BolC5t30871H, BolC5t35119H, BolC2t09151H, BolC3t14774H, BolC3t18714H, BolC8t51990H, BolC2t07529H, BolC4t27672H, BolC3t13478H, BolC3t13413H, BolC3t13932H, BolC4t26317H, BolC3t13306H, BolC7t46513H, BolC6t39058H,
BolC7t46376H, BolC2t06523H, BolC6t39402H, BolC4t22379H, BolC2t06399H, BolC5t31250H, BolC1t00140H, BolC8t49496H, BolC3t20721H, BolC9t54586H, BolC3t13792H, BolC2t11184H, BolC5t30384H, BolC2t06697H, BolC7t42960H, BolC1t00614H, BolC9t53440H, BolC1t05314H, BolC5t31152H, BolC3t21642H, BolC1t05455H, BolC2t12278H, BolC9t59018H, BolC6t38793H, BolC2t11971H,
BolC6t39798H, BolC2t12520H, BolC5t29447H, BolC7t45084H, BolC8t49923H, BolC9t59267H, BolC8t48518H, BolC5t35051H, BolC3t18019H, BolC3t16597H, BolC8t48871H, BolC3t17621H, BolC5t34187H, BolC7t44694H, BolC4t28762H, BolC8t52478H, BolC2t09218H, BolC3t14135H, BolC3t16225H, BolC5t29221H, BolC6t39258H, BolC5t29508H, BolC7t44371H, BolC9t60155H, BolC2t08085H,
BolC1t05470H, BolC1t01116H, BolC8t48926H, BolC3t14503H, BolC3t13028H, BolC9t58234H, BolC4t22631H, BolC1t05861H, BolC7t45696H, BolC1t00180H, BolC9t56106H, BolC9t53733H, BolC9t57429H, BolC1t05183H, BolC7t44221H, BolC3t15762H, BolC8t50134H, BolC1t05930H, BolC7t44535H, BolC2t11509H, BolC2t08331H, BolC5t34057H, BolC8t48030H, BolC1t02968H, BolC8t51907H,
BolC3t18696H, BolC5t29968H, BolC7t41919H, BolC9t59485H, BolC6t39854H, BolC1t01490H, BolC6t39906H, BolC9t53368H, BolC2t07665H, BolC5t34566H, BolC1t05098H, BolC2t11655H, BolC9t54731H, BolC1t01636H, BolC2t06661H, BolC3t14462H, BolC8t50819H, BolC6t37288H

RNA biosynthesis > transcriptional regulation > MYB  transcription factor superfamily > transcription factor (MYB-related) (70):
- BolC1t00046H
- BolC1t00241H
- BolC1t02386H
- BolC1t02441H
- BolC1t03546H
- BolC1t04423H
- BolC1t05324H
- BolC1t05382H
- BolC2t06024H
- BolC2t06162H
- BolC2t06322H
- BolC2t08000H
- BolC2t08775H
- BolC2t09248H
- BolC2t09849H
- BolC2t10956H
- BolC2t12129H
- BolC2t12201H
- BolC3t12565H
- BolC3t12771H
- BolC3t12970H
- BolC3t13855H
- BolC3t13978H
- BolC3t14195H
- BolC3t14385H
- BolC3t14869H
- BolC3t15409H
- BolC3t15624H
- BolC3t16158H
- BolC3t18173H
- BolC3t20038H
- BolC3t20265H
- BolC4t21805H
- BolC4t22567H
- BolC4t22748H
- BolC4t26674H
- BolC4t28051H
- BolC4t28147H
- BolC4t28704H
- BolC5t29530H
- BolC5t30498H
- BolC5t33763H
- BolC5t34346H
- BolC5t34401H
- BolC6t35518H
- BolC6t38393H
- BolC6t38757H
- BolC6t39921H
- BolC6t39955H
- BolC7t40852H
- BolC7t42912H
- BolC7t42913H
- BolC7t43391H
- BolC7t44921H
- BolC7t45055H
- BolC7t45381H
- BolC8t47254H
- BolC8t49533H
- BolC8t51693H
- BolC8t51840H
- BolC8t52880H
- BolC9t53020H
- BolC9t55230H
- BolC9t55836H
- BolC9t57168H
- BolC9t57689H
- BolC9t57965H
- BolC9t59589H
- BolC9t59868H
- BolC9t59955H

RNA biosynthesis > transcriptional regulation > MYB  transcription factor superfamily > transcription factor (GARP) (74):
- BolC5t31895H
- BolC7t46629H
- BolC8t48511H
- BolC7t41771H
- BolC6t35560H
- BolC8t47639H
- BolC9t55923H
- BolC7t40490H
- BolC7t43403H
- BolC7t44000H
- BolC7t41514H
- BolC5t34956H
- BolC8t47995H
- BolC4t22336H
- BolC4t28297H
- BolC9t59736H
- BolC8t52112H
- BolC7t40510H
- BolC9t56055H
- BolC6t40350H
- BolC9t59737H
- BolC7t43803H
- BolC2t10051H
- BolC9t58715H
- BolC1t05150H
- BolC3t15205H
- BolC2t08591H
- BolC8t48771H
- BolC5t30000H
- BolC8t49229H
- BolC9t58893H
- BolC9t53473H
- BolC5t32642H
- BolC5t34186H
- BolC9t54433H
- BolC2t10394H
- BolC2t11235H
- BolC2t10991H
- BolC2t06250H
- BolC4t22547H
- BolC2t10516H
- BolC5t32177H
- BolC7t43692H
- BolC7t46114H
- BolC3t20223H
- BolC2t06760H
- BolC6t39408H
- BolC7t43216H
- BolC6t38791H
- BolC3t12876H
- BolC2t08727H
- BolC6t39307H
- BolC3t17597H
- BolC1t05770H
- BolC2t11832H
- BolC7t45445H
- BolC1t01109H
- BolC1t01054H
- BolC1t01162H
- BolC6t38150H
- BolC2t11097H
- BolC8t51775H
- BolC5t29752H
- BolC5t34934H
- BolC8t49916H
- BolC8t52136H
- BolC1t05182H
- BolC7t42392H
- BolC3t16879H
- BolC3t13403H
- BolC1t03907H
- BolC7t43909H
- BolC6t36169H
- BolC1t00208H

RNA biosynthesis > transcriptional regulation > MYB  transcription factor superfamily > transcription factor (REVEILLE) (16):
- BolC1t05446H
- BolC2t06805H
- BolC3t12576H
- BolC3t12679H
- BolC3t13451H
- BolC3t14222H
- BolC4t21764H
- BolC5t28839H
- BolC5t28872H
- BolC5t30359H
- BolC5t34498H
- BolC6t36972H
- BolC9t53002H
- BolC9t57098H
- BolC9t58825H
- BolC9t60115H
